Lipopolysaccharide biosynthesis in Sphingobium indicum UT26S

Class: Bacterial outer membrane biogenesis. Proteins placed by automatic annotation (unreviewed entries).

Member: 3-deoxy-8-phosphooctulonate synthase (EC 2.5.1.55). Genes: kdsA (SJA_C1-33820, D4Z6I4)
  D-arabinose 5-phosphate + phosphoenolpyruvate + H2O = 3-deoxy-alpha-D-manno-2-octulosonate-8-phosphate + phosphate [RHEA:14053]
